Phosphatidylglycerol biosynthesis in Shewanella hanedai

Class: Phospholipid metabolism. Proteins placed by automatic annotation (unreviewed entries).

Sub-pathway: phosphatidylglycerol from CDP-diacylglycerol
Step 2 of 2: phosphatidylglycerophosphatase (EC 3.1.3.27). Genes: FN961_14830 (A0A553JM21)
  a 1,2-diacyl-sn-glycero-3-phospho-(1'-sn-glycero-3'-phosphate) + H2O = a 1,2-diacyl-sn-glycero-3-phospho-(1'-sn-glycerol) + phosphate [RHEA:33751]
